A KEGG organism pathway
Organism: Thermoanaerobacter sp. X514 (Prokaryotes > Bacteria > Clostridia > Thermoanaerobacter)
Derived from the reference map by orthology, which does not show that the pathway is active here.

Reactions
* Phosphatidate => CDP-diacylglycerol. CTP + Phosphatidate <=> Diphosphate + CDP-diacylglycerol (R01799, EC 2.7.7.41). Catalysed by phosphatidate cytidylyltransferase: Teth514_1655.
* 1,2-Diacyl-sn-glycerol => Phosphatidate. ATP + 1,2-Diacyl-sn-glycerol <=> ADP + Phosphatidate (R02240, EC 2.7.1.107). Catalysed by diacylglycerol kinase (ATP): Teth514_1343.
* sn-Glycero-3-phosphocholine => sn-Glycerol 3-phosphate + Choline. sn-Glycero-3-phosphocholine + H2O <=> Choline + sn-Glycerol 3-phosphate (R01030, EC 3.1.4.46). Catalysed by glycerophosphoryl diester phosphodiesterase: Teth514_1405.
* sn-Glycerol 3-phosphate <=> Glycerone phosphate. sn-Glycerol 3-phosphate + NAD+ <=> Glycerone phosphate + NADH + H+ (R00842, EC 1.1.1.94). Catalysed by glycerol-3-phosphate dehydrogenase (NAD(P)+): Teth514_1981.
* 1-Acyl-sn-glycerol 3-phosphate => Phosphatidate. Phosphatidate + CoA <=> 1-Acyl-sn-glycerol 3-phosphate + Acyl-CoA (R02241, EC 2.3.1.51). Catalysed by 1-acyl-sn-glycerol-3-phosphate acyltransferase: Teth514_1605, Teth514_0948, Teth514_1976.
* 2,3-Bis-(O-geranylgeranyl)-sn-glycerol 1-phosphate => 2,3-Bis-(O-phytanyl)-sn-glycerol 1-phosphate. 2,3-Bis-(O-phytanyl)-sn-glycerol 1-phosphate + 8 NAD+ <=> 2,3-Bis-(O-geranylgeranyl)-sn-glycerol 1-phosphate + 8 NADH + 8 H+ (R10325, EC 1.3.1.101). Catalysed by digeranylgeranylglycerophospholipid reductase: Teth514_0218, Teth514_0219.
* 2,3-Bis-(O-geranylgeranyl)-sn-glycerol 1-phosphate => 2,3-Bis-(O-phytanyl)-sn-glycerol 1-phosphate. 2,3-Bis-(O-phytanyl)-sn-glycerol 1-phosphate + 8 NADP+ <=> 2,3-Bis-(O-geranylgeranyl)-sn-glycerol 1-phosphate + 8 NADPH + 8 H+ (R10326, EC 1.3.1.101). Catalysed by digeranylgeranylglycerophospholipid reductase: Teth514_0218, Teth514_0219.
* 2,3-Bis-(O-geranylgeranyl)-sn-glycerol 1-phosphate => 2,3-Bis-(O-phytanyl)-sn-glycerol 1-phosphate. 2,3-Bis-(O-phytanyl)-sn-glycerol 1-phosphate + Acceptor <=> 2,3-Bis-(O-geranylgeranyl)-sn-glycerol 1-phosphate + Reduced acceptor (R10331, EC 1.3.7.11). Catalysed by digeranylgeranylglycerophospholipid reductase: Teth514_0218, Teth514_0219.
* sn-Glycerol 3-phosphate <=> Glycerone phosphate. sn-Glycerol 3-phosphate + NADP+ <=> Glycerone phosphate + NADPH + H+ (R00844, EC 1.1.1.94). Catalysed by glycerol-3-phosphate dehydrogenase (NAD(P)+): Teth514_1981.
* sn-Glycerol 3-phosphate <=> Glycerone phosphate. sn-Glycerol 3-phosphate + FAD <=> Glycerone phosphate + FADH2 (R00848, EC 1.1.5.3). Catalysed by glycerol-3-phosphate dehydrogenase: Teth514_1021.
* sn-Glycerol 3-phosphate => 1-Acyl-sn-glycerol 3-phosphate. Acyl phosphate + sn-Glycerol 3-phosphate <=> 1-Acyl-sn-glycerol 3-phosphate + Orthophosphate (R12241, EC 2.3.1.275). Catalysed by acyl phosphate:glycerol-3-phosphate acyltransferase: Teth514_1982.
* sn-Glycero-3-phosphoethanolamine => Ethanolamine + sn-Glycerol 3-phosphate. sn-Glycero-3-phosphoethanolamine + H2O <=> Ethanolamine + sn-Glycerol 3-phosphate (R01470, EC 3.1.4.46). Catalysed by glycerophosphoryl diester phosphodiesterase: Teth514_1405.
* CDP-diacylglycerol => Phosphatidylglycerophosphate. CDP-diacylglycerol + sn-Glycerol 3-phosphate <=> CMP + Phosphatidylglycerophosphate (R01801, EC 2.7.8.5). Catalysed by CDP-diacylglycerol---glycerol-3-phosphate 3-phosphatidyltransferase: Teth514_1629.
* CDP-diacylglycerol + Phosphatidylglycerol => Cardiolipin. Phosphatidylglycerol + CDP-diacylglycerol <=> Cardiolipin + CMP (R02030, EC 2.7.8.41). Catalysed by cardiolipin synthase (CMP-forming): Teth514_2221.

The pathway described above: Glycerophospholipid metabolism - Thermoanaerobacter sp. X514
KEGG pathway tex00564
Class: Metabolism > Lipid metabolism
